A KEGG organism pathway
Organism: Mycolicibacterium hassiacum (Prokaryotes > Bacteria > Actinomycetota > Mycolicibacterium)
The steps and any description are KEGG's general ones. This genome's genes are matched to them by orthology.

## Interactions and regulation (reference wiring, genes placed by orthology)
- Key: -> activation, -| inhibition, => induced expression, =| repressed expression, --- binding, -+- dissociation, ..> indirect effect, -/- lost interaction, ... state change.
- Sulfate/Thiosulfate is linked to the complex of cysA_1 + cysW_2 + cysT (relation type not given)
- Orthophosphate is linked to the complex of pstB1 + pstA1 + pstC2 + pstS3 (relation type not given)
- Orthophosphoric monoester is linked to the complex of phnC + phnE + phnD (relation type not given)
- Lipopolysaccharide is linked to the complex of tagH + tagG (relation type not given)
- Taurine is linked to the complex of tauB + ssuC_1 + tauA (relation type not given)
- Alkanesulfonate is linked to the complex of ssuB_1/cmpD/ssuB_2 + cmpB/ssuC_2/ssuC_3 + ssuA_1/ssuA_2/ssuA_3 (relation type not given)
- Spermidine/Putrescine is linked to the complex of potA + potB + ydcV + spuD (relation type not given)
- Fe3+ is linked to the complex of fbpC_2 + cysW_1 + fbpA (relation type not given)
- Molybdate is linked to the complex of modC + cysW_3 + modA (relation type not given)
- L-Cystine is linked to the complex of tcyC + tcyB (relation type not given)
- L-Glutamate is linked to the complex of glnQ_3 + glnP + glnM + glnH_2 (relation type not given)
- Maltose/Maltodextrin is linked to sugC (relation type not given)
- Betaine/Choline/L-Proline is linked to the complex of osmV + opuCB_1/opuCB_2 + osmX (relation type not given)
- Galactose oligosaccharide/Cyclomaltodextrin/Maltodextrin is linked to sugC (relation type not given)
- L-Valine/L-Leucine/L-Isoleucine is linked to the complex of livF_1 + lptB + MHAS_02017 [livM] + livH_1 + braC/MHAS_01016 [livK] (relation type not given)
- Melibiose/Raffinose/Isomaltotriose is linked to sugC (relation type not given)
- Mannitol/D-Sorbitol is linked to sugC (relation type not given)
- D-Methionine is linked to the complex of metN + metI + metQ (relation type not given)
- Urea is linked to the complex of livF_2 + cysA_2 + MHAS_02245 [urtC] + livH_2 + amiC_1/amiC_3/amiC_4 (relation type not given)
- Sucrose/Maltose/alpha,alpha-Trehalose is linked to sugC (relation type not given)
- alpha,alpha-Trehalose/Maltose is linked to the complex of sugB + sugA + lpqY (relation type not given)
- Glutathione is linked to the complex of MHAS_02760 [gsiA] + MHAS_02759 [gsiD] + MHAS_02758 [gsiC] + MHAS_02761 [gsiB] (relation type not given)
- Cellobiose is linked to sugC (relation type not given)
- alpha-1,5-L-Arabinobiose/alpha-1,5-L-Arabinotriose/alpha-1,5-L-Arabinotetraose is linked to sugC (relation type not given)
- Chitobiose is linked to sugC (relation type not given)
- Phospholipid is linked to the complex of mkl + mlaE_1 group (mlaE_1, mlaE_2, mlaE_3, mlaE_4, mlaE_5, mlaE_6, mlaE_7, mlaE_8, mlaE_9, mlaE_10, mlaE_11, mlaE_12, mlaE_13, mlaE_14, mlaE_15, mlaE_16, mlaE_17, mlaE_18, mlaE_19, mlaE_20, mlaE_21, mlaE_22, mlaE_23, mlaE_24) + mlaD_1 group (mlaD_1, lprN_1, lprN_2, lprN_3, lprN_4, lprN_5, lprN_6, lprN_7, lprN_8, mlaD_2, lprN_9, lprN_10, lprN_11, lprN_12, lprN_13, lprN_14, lprN_15, lprN_16, MHAS_00295 [mlaD], MHAS_00297 [mlaD], MHAS_00298 [mlaD], MHAS_00300 [mlaD], MHAS_00668 [mlaD], MHAS_00670 [mlaD], MHAS_00671 [mlaD], MHAS_00672 [mlaD], MHAS_00673 [mlaD], MHAS_01002 [mlaD], MHAS_01003 [mlaD], MHAS_01004 [mlaD], MHAS_01005 [mlaD], MHAS_01057 [mlaD], MHAS_01058 [mlaD], MHAS_01059 [mlaD], MHAS_01061 [mlaD], MHAS_02485 [mlaD], MHAS_02487 [mlaD], MHAS_02488 [mlaD], MHAS_02489 [mlaD], MHAS_02490 [mlaD], MHAS_02998 [mlaD], MHAS_03000 [mlaD], MHAS_03001 [mlaD], MHAS_03003 [mlaD], MHAS_03080 [mlaD], MHAS_03082 [mlaD], MHAS_03083 [mlaD], MHAS_03084 [mlaD], MHAS_03085 [mlaD], MHAS_03187 [mlaD], MHAS_03189 [mlaD], MHAS_03190 [mlaD], MHAS_03191 [mlaD], MHAS_03192 [mlaD], MHAS_03609 [mlaD], MHAS_03681 [mlaD], MHAS_03683 [mlaD], MHAS_03684 [mlaD], MHAS_03685 [mlaD], MHAS_03686 [mlaD], MHAS_04060 [mlaD], MHAS_04062 [mlaD], MHAS_04063 [mlaD], MHAS_04064 [mlaD], MHAS_04065 [mlaD], MHAS_04108 [mlaD], MHAS_04110 [mlaD], MHAS_04111 [mlaD], MHAS_04112 [mlaD], MHAS_04113 [mlaD], MHAS_04274 [mlaD], MHAS_04276 [mlaD], MHAS_04277 [mlaD], MHAS_04278 [mlaD], MHAS_04279 [mlaD], MHAS_04932 [mlaD], MHAS_04933 [mlaD], MHAS_04934 [mlaD], MHAS_04935 [mlaD], MHAS_04936 [mlaD], MHAS_04965 [mlaD], MHAS_04966 [mlaD], MHAS_04968 [mlaD], MHAS_04970 [mlaD]) (relation type not given)
- D-Glucose/D-Mannose is linked to sugC (relation type not given)
- Cobalt ion is linked to the complex of ecfT_2 + nikMN + cbiO + MHAS_02442 [cbiN] (relation type not given)
- Nickel is linked to the complex of ecfT_2 + nikMN + cbiO (relation type not given)
- Biotin is linked to ecfT_1 (relation type not given)

## Genes
- sbpA (MHAS_01330): Sulfate-binding protein [K23163]
- cysT (MHAS_01331): Sulfate transport system permease protein CysT [K02046]
- cysW_2 (MHAS_01332): Sulfate transport system permease protein CysW [K02047]
- cysA_1 (MHAS_01333): Sulfate/thiosulfate import ATP-binding protein CysA [K02045; EC 7.3.2.3]
- tauA (MHAS_01338): Taurine-binding periplasmic protein [K15551]
- ssuC_1 (MHAS_01339): Putative aliphatic sulfonates transport permease protein SsuC [K15552]
- tauB (MHAS_01337): Taurine import ATP-binding protein TauB [K10831; EC 7.6.2.7]
- ssuA_1 (MHAS_02199): Putative aliphatic sulfonates-binding protein [K15553]
- ssuA_2 (MHAS_04321): Putative aliphatic sulfonates-binding protein [K15553]
- ssuA_3 (MHAS_04796): Putative aliphatic sulfonates-binding protein [K15553]
- cmpB (MHAS_02198): Bicarbonate transport system permease protein CmpB [K15554]
- ssuC_2 (MHAS_04320): Putative aliphatic sulfonates transport permease protein SsuC [K15554]
- ssuC_3 (MHAS_04794): Putative aliphatic sulfonates transport permease protein SsuC [K15554]
- ssuB_1 (MHAS_02197): Aliphatic sulfonates import ATP-binding protein SsuB [K15555; EC 7.6.2.14]
- cmpD (MHAS_04322): Bicarbonate transport ATP-binding protein CmpD [K15555; EC 7.6.2.14]
- ssuB_2 (MHAS_04795): Aliphatic sulfonates import ATP-binding protein SsuB [K15555; EC 7.6.2.14]
- modA (MHAS_03202): Molybdate-binding protein [K02020]
- cysW_3 (MHAS_01830): Sulfate transport system permease protein CysW [K02018]
- modC (MHAS_01831): Molybdenum import ATP-binding protein ModC [K02017; EC 7.3.2.5]
- fbpA (MHAS_01031): Fe(3+)-binding periplasmic protein [K02012]
- cysW_1 (MHAS_01030): Sulfate transport system permease protein CysW [K02011]
- fbpC_2 (MHAS_01029): Fe(3+) ions import ATP-binding protein FbpC [K02010; EC 7.2.2.7]
- spuD (MHAS_02010): Putrescine-binding periplasmic protein SpuD [K11069]
- ydcV (MHAS_02012): Inner membrane ABC transporter permease protein YdcV [K11070]
- potB (MHAS_02011): Spermidine/putrescine transport system permease protein PotB [K11071]
- potA (MHAS_02009): Spermidine/putrescine import ATP-binding protein PotA [K11072; EC 7.6.2.11]
- osmX (MHAS_01634): Osmoprotectant-binding protein OsmX [K05845]
- opuCB_1 (MHAS_01631): Glycine betaine/carnitine/choline transport system permease protein OpuCB [K05846]
- opuCB_2 (MHAS_01633): Carnitine transport permease protein OpuCB [K05846]
- osmV (MHAS_01632): Osmoprotectant import ATP-binding protein OsmV [K05847; EC 7.6.2.9]
- sugC (MHAS_02816): Trehalose import ATP-binding protein SugC [K10112; EC 7.5.2.-]
- lpqY (MHAS_02819): Trehalose-binding lipoprotein LpqY [K10236]
- sugA (MHAS_02818): Trehalose transport system permease protein SugA [K10237]
- sugB (MHAS_02817): Trehalose transport system permease protein SugB [K10238]
- MHAS_00295: hypothetical protein [K02067]
- mlaD_1 (MHAS_00296): putative phospholipid ABC transporter-binding protein MlaD [K02067]
- MHAS_00297: hypothetical protein [K02067]
- MHAS_00298: hypothetical protein [K02067]
- lprN_1 (MHAS_00299): Lipoprotein LprN [K02067]
- MHAS_00300: hypothetical protein [K02067]
- MHAS_00668: hypothetical protein [K02067]
- lprN_2 (MHAS_00669): Lipoprotein LprN [K02067]
- MHAS_00670: hypothetical protein [K02067]
- MHAS_00671: hypothetical protein [K02067]
- MHAS_00672: hypothetical protein [K02067]
- MHAS_00673: hypothetical protein [K02067]
- MHAS_01002: hypothetical protein [K02067]
- MHAS_01003: hypothetical protein [K02067]
- MHAS_01004: hypothetical protein [K02067]
- MHAS_01005: hypothetical protein [K02067]
- lprN_3 (MHAS_01006): Lipoprotein LprN [K02067]
- lprN_4 (MHAS_01007): Lipoprotein LprN [K02067]
- lprN_5 (MHAS_01056): Lipoprotein LprN [K02067]
- MHAS_01057: hypothetical protein [K02067]
- MHAS_01058: hypothetical protein [K02067]
- MHAS_01059: hypothetical protein [K02067]
- lprN_6 (MHAS_01060): Lipoprotein LprN [K02067]
- MHAS_01061: hypothetical protein [K02067]
- MHAS_02485: hypothetical protein [K02067]
- lprN_7 (MHAS_02486): Lipoprotein LprN [K02067]
- MHAS_02487: hypothetical protein [K02067]
- MHAS_02488: hypothetical protein [K02067]
- MHAS_02489: hypothetical protein [K02067]
- MHAS_02490: hypothetical protein [K02067]
- MHAS_02998: hypothetical protein [K02067]
- lprN_8 (MHAS_02999): Lipoprotein LprN [K02067]
- MHAS_03000: hypothetical protein [K02067]
- MHAS_03001: hypothetical protein [K02067]
- mlaD_2 (MHAS_03002): putative phospholipid ABC transporter-binding protein MlaD [K02067]
- MHAS_03003: hypothetical protein [K02067]
- MHAS_03080: hypothetical protein [K02067]
- lprN_9 (MHAS_03081): Lipoprotein LprN [K02067]
- MHAS_03082: hypothetical protein [K02067]
- MHAS_03083: hypothetical protein [K02067]
- MHAS_03084: hypothetical protein [K02067]
- MHAS_03085: hypothetical protein [K02067]
- MHAS_03187: hypothetical protein [K02067]
- lprN_10 (MHAS_03188): Lipoprotein LprN [K02067]
- MHAS_03189: hypothetical protein [K02067]
- MHAS_03190: hypothetical protein [K02067]
- MHAS_03191: hypothetical protein [K02067]
- MHAS_03192: hypothetical protein [K02067]
- MHAS_03609: hypothetical protein [K02067]
- MHAS_03681: hypothetical protein [K02067]
- lprN_11 (MHAS_03682): Lipoprotein LprN [K02067]
- MHAS_03683: hypothetical protein [K02067]
- MHAS_03684: hypothetical protein [K02067]
- MHAS_03685: hypothetical protein [K02067]
- MHAS_03686: hypothetical protein [K02067]
- MHAS_04060: hypothetical protein [K02067]
- lprN_12 (MHAS_04061): Lipoprotein LprN [K02067]
- MHAS_04062: hypothetical protein [K02067]
- MHAS_04063: hypothetical protein [K02067]
- MHAS_04064: hypothetical protein [K02067]
- MHAS_04065: hypothetical protein [K02067]
- MHAS_04108: hypothetical protein [K02067]
- lprN_13 (MHAS_04109): Lipoprotein LprN [K02067]
- MHAS_04110: hypothetical protein [K02067]
- MHAS_04111: hypothetical protein [K02067]
- MHAS_04112: hypothetical protein [K02067]
- MHAS_04113: hypothetical protein [K02067]
- MHAS_04274: hypothetical protein [K02067]
- lprN_14 (MHAS_04275): Lipoprotein LprN [K02067]
- MHAS_04276: hypothetical protein [K02067]
- MHAS_04277: hypothetical protein [K02067]
- MHAS_04278: hypothetical protein [K02067]
- MHAS_04279: hypothetical protein [K02067]
- MHAS_04932: hypothetical protein [K02067]
- MHAS_04933: hypothetical protein [K02067]
- MHAS_04934: hypothetical protein [K02067]
- MHAS_04935: hypothetical protein [K02067]
- MHAS_04936: hypothetical protein [K02067]
- MHAS_04965: hypothetical protein [K02067]
- MHAS_04966: hypothetical protein [K02067]
- lprN_15 (MHAS_04967): Lipoprotein LprN [K02067]
- MHAS_04968: hypothetical protein [K02067]
- lprN_16 (MHAS_04969): Lipoprotein LprN [K02067]
- MHAS_04970: hypothetical protein [K02067]
- mlaE_1 (MHAS_00293): putative phospholipid ABC transporter permease protein MlaE [K02066]
- mlaE_2 (MHAS_00294): putative phospholipid ABC transporter permease protein MlaE [K02066]
- mlaE_3 (MHAS_00674): putative phospholipid ABC transporter permease protein MlaE [K02066]
- mlaE_4 (MHAS_00675): putative phospholipid ABC transporter permease protein MlaE [K02066]
- mlaE_5 (MHAS_01054): putative phospholipid ABC transporter permease protein MlaE [K02066]
- mlaE_6 (MHAS_01055): putative phospholipid ABC transporter permease protein MlaE [K02066]
- mlaE_7 (MHAS_02491): putative phospholipid ABC transporter permease protein MlaE [K02066]
- mlaE_8 (MHAS_02492): putative phospholipid ABC transporter permease protein MlaE [K02066]
- mlaE_9 (MHAS_03004): putative phospholipid ABC transporter permease protein MlaE [K02066]
- mlaE_10 (MHAS_03005): putative phospholipid ABC transporter permease protein MlaE [K02066]
- mlaE_11 (MHAS_03086): putative phospholipid ABC transporter permease protein MlaE [K02066]
- mlaE_12 (MHAS_03087): putative phospholipid ABC transporter permease protein MlaE [K02066]
- mlaE_13 (MHAS_03193): putative phospholipid ABC transporter permease protein MlaE [K02066]
- mlaE_14 (MHAS_03194): putative phospholipid ABC transporter permease protein MlaE [K02066]
- mlaE_15 (MHAS_03687): putative phospholipid ABC transporter permease protein MlaE [K02066]
- mlaE_16 (MHAS_03688): putative phospholipid ABC transporter permease protein MlaE [K02066]
- mlaE_17 (MHAS_04066): putative phospholipid ABC transporter permease protein MlaE [K02066]
- mlaE_18 (MHAS_04067): putative phospholipid ABC transporter permease protein MlaE [K02066]
- mlaE_19 (MHAS_04114): putative phospholipid ABC transporter permease protein MlaE [K02066]
- mlaE_20 (MHAS_04115): putative phospholipid ABC transporter permease protein MlaE [K02066]
- mlaE_21 (MHAS_04930): putative phospholipid ABC transporter permease protein MlaE [K02066]
- mlaE_22 (MHAS_04931): putative phospholipid ABC transporter permease protein MlaE [K02066]
- mlaE_23 (MHAS_04963): putative phospholipid ABC transporter permease protein MlaE [K02066]
- mlaE_24 (MHAS_04964): putative phospholipid ABC transporter permease protein MlaE [K02066]
- mkl (MHAS_00182): putative ribonucleotide transport ATP-binding protein mkl [K02065]
- pstS3 (MHAS_03591): Phosphate-binding protein PstS3 [K02040]
- pstC2 (MHAS_03590): Phosphate transport system permease protein PstC 2 [K02037]
- pstA1 (MHAS_03589): Phosphate transport system permease protein PstA 1 [K02038]
- pstB1 (MHAS_03588): Phosphate import ATP-binding protein PstB 1 [K02036; EC 7.3.2.1]
- phnD (MHAS_01713): Phosphate-import protein PhnD [K02044]
- phnE (MHAS_01715): Phosphate-import permease protein PhnE [K02042]
- phnC (MHAS_01714): Phosphate-import ATP-binding protein PhnC [K02041; EC 7.3.2.2]
- glnH_2 (MHAS_02370): ABC transporter glutamine-binding protein GlnH [K10005]
- glnM (MHAS_02371): putative glutamine ABC transporter permease protein GlnM [K10006]
- glnP (MHAS_02372): putative glutamine ABC transporter permease protein GlnP [K10007]
- glnQ_3 (MHAS_02369): Glutamine transport ATP-binding protein GlnQ [K10008; EC 7.4.2.1]
- tcyB (MHAS_03970): L-cystine transport system permease protein TcyB [K02424, K10009]
- tcyC (MHAS_03971): L-cystine import ATP-binding protein TcyC [K10010; EC 7.4.2.1]
- MHAS_01016: hypothetical protein [K01999]
- braC (MHAS_02019): Leucine-, isoleucine-, valine-, threonine-, and alanine-binding protein [K01999]
- livH_1 (MHAS_02018): High-affinity branched-chain amino acid transport system permease protein LivH [K01997]
- MHAS_02017: hypothetical protein [K01998]
- lptB (MHAS_02016): Lipopolysaccharide export system ATP-binding protein LptB [K01995]
- livF_1 (MHAS_02015): High-affinity branched-chain amino acid transport ATP-binding protein LivF [K01996]
- metQ (MHAS_01299): D-methionine-binding lipoprotein MetQ [K02073]
- metI (MHAS_01300): D-methionine transport system permease protein MetI [K02072]
- metN (MHAS_01301): Methionine import ATP-binding protein MetN [K02071]
- amiC_1 (MHAS_02243): Aliphatic amidase expression-regulating protein [K11959]
- amiC_3 (MHAS_03538): Aliphatic amidase expression-regulating protein [K11959]
- amiC_4 (MHAS_03548): Aliphatic amidase expression-regulating protein [K11959]
- livH_2 (MHAS_02244): High-affinity branched-chain amino acid transport system permease protein LivH [K11960]
- MHAS_02245: hypothetical protein [K11961]
- cysA_2 (MHAS_02246): Sulfate/thiosulfate import ATP-binding protein CysA [K11962]
- livF_2 (MHAS_02247): High-affinity branched-chain amino acid transport ATP-binding protein LivF [K11963]
- MHAS_02761: putative monoacyl phosphatidylinositol tetramannoside-binding protein LpqW [K13889]
- MHAS_02758: Putative peptide transport permease protein [K13890]
- MHAS_02759: Putative peptide transport permease protein [K13891]
- MHAS_02760: putative ABC transporter ATP-binding protein [K13892]
- MHAS_02442: hypothetical protein [K02009]
- nikMN (MHAS_02443): Fused nickel transport protein NikMN [K02007]
- ecfT_2 (MHAS_02441): Energy-coupling factor transporter transmembrane protein EcfT [K02008]
- cbiO (MHAS_02440): Cobalt import ATP-binding protein CbiO [K02006]
- ecfT_1 (MHAS_01411): Energy-coupling factor transporter transmembrane protein EcfT [K16785]
- tagG (MHAS_04513): Teichoic acid translocation permease protein TagG [K09690]
- tagH (MHAS_04515): Teichoic acids export ATP-binding protein TagH [K09691; EC 7.5.2.14]
- ftsX (MHAS_00648): Cell division protein FtsX [K09811]
- ftsE (MHAS_00647): Cell division ATP-binding protein FtsE [K09812]
- MHAS_02772: putative ABC transporter ATP-binding protein [K18887]
- MHAS_02033: putative ABC transporter ATP-binding protein [K16012]
- cydD (MHAS_02032): ATP-binding/permease protein CydD [K16013]
- bacA (MHAS_01797): Vitamin B12 transport ATP-binding protein BacA [K02471]

This pathway is ABC transporters - Mycolicibacterium hassiacum.
KEGG pathway mhas02010
Class: Environmental Information Processing > Membrane transport

The ATP-binding cassette (ABC) transporters form one of the largest known protein families, and are widespread in bacteria, archaea, and eukaryotes. They couple ATP hydrolysis to active transport of a wide variety of substrates such as ions, sugars, lipids, sterols, peptides, proteins, and drugs. The structure of a prokaryotic ABC transporter usually consists of three components; typically two integral membrane proteins each having six transmembrane segments, two peripheral proteins that bind and hydrolyze ATP, and a periplasmic (or lipoprotein) substrate-binding protein. Many of the genes for the three components form operons as in fact observed in many bacterial and archaeal genomes. On the other hand, in a typical eukaryotic ABC transporter, the membrane spanning protein and the ATP-binding protein are fused, forming a multi-domain protein with the membrane-spanning domain (MSD) and the nucleotide-binding domain (NBD).
